Ribosome 50S subunit in Methylocella silvestris BL2

Genome GCF_000021745.1 (Alphaproteobacteria); 33 of 33 orthologous groups present.

- RplA, Ribosomal protein L1 (COG0081): MSIL_RS19625 (WP_012592815.1, 231 aa)
- RplB, Ribosomal protein L2 (COG0090): MSIL_RS02935 (WP_012589619.1, 279 aa)
- RplC, Ribosomal protein L3 (COG0087): MSIL_RS02950 (WP_012589622.1, 245 aa)
- RplD, Ribosomal protein L4 (COG0088): MSIL_RS02945 (WP_012589621.1, 206 aa)
- RplE, Ribosomal protein L5 (COG0094): MSIL_RS02890 (WP_012589610.1, 243 aa)
- RplF, Ribosomal protein L6P/L9E (COG0097): MSIL_RS02875 (WP_012589607.1, 177 aa)
- RplI, Ribosomal protein L9 (COG0359): MSIL_RS04655 (WP_012589941.1, 189 aa)
- RplJ, Ribosomal protein L10 (COG0244): MSIL_RS19630 (WP_012592816.1, 171 aa)
- RplK, Ribosomal protein L11 (COG0080): MSIL_RS19620 (WP_012592814.1, 142 aa)
- RplL, Ribosomal protein L7/L12 (COG0222): MSIL_RS19635 (WP_012592817.1, 126 aa)
- RplM, Ribosomal protein L13 (COG0102): MSIL_RS09545 (WP_012590888.1, 156 aa)
- RplN, Ribosomal protein L14 (COG0093): MSIL_RS02900 (WP_012589612.1, 122 aa)
- RplO, Ribosomal protein L15 (COG0200): MSIL_RS02855 (WP_012589603.1, 164 aa)
- RplP, Ribosomal protein L16/L10AE (COG0197): MSIL_RS02915 (WP_012589615.1, 137 aa)
- RplQ, Ribosomal protein L17 (COG0203): MSIL_RS15260 (WP_012591972.1, 142 aa)
- RplR, Ribosomal protein L18 (COG0256): MSIL_RS02870 (WP_012589606.1, 120 aa)
- RplS, Ribosomal protein L19 (COG0335): MSIL_RS03255 (WP_012589680.1, 145 aa)
- RplT, Ribosomal protein L20 (COG0292): MSIL_RS09360 (WP_012590851.1, 119 aa)
- RplU, Ribosomal protein L21 (COG0261): MSIL_RS16705 (WP_012592259.1, 125 aa)
- RplV, Ribosomal protein L22 (COG0091): MSIL_RS02925 (WP_012589617.1, 128 aa)
- RplW, Ribosomal protein L23 (COG0089): MSIL_RS02940 (WP_041368379.1, 98 aa)
- RplX, Ribosomal protein L24 (COG0198): MSIL_RS02895 (WP_012589611.1, 105 aa)
- RplY, Ribosomal protein L25 (general stress protein Ctc) (COG1825): MSIL_RS08325 (WP_012590651.1, 227 aa)
- RpmA, Ribosomal protein L27 (COG0211): MSIL_RS16700 (WP_012592258.1, 91 aa)
- RpmB, Ribosomal protein L28 (COG0227): MSIL_RS01670 (WP_012589374.1, 96 aa)
- RpmC, Ribosomal protein L29 (COG0255): MSIL_RS02910 (WP_012589614.1, 70 aa)
- RpmD, Ribosomal protein L30/L7E (COG1841): MSIL_RS02860 (WP_012589604.1, 65 aa)
- RpmE, Ribosomal protein L31 (COG0254): MSIL_RS05210 (WP_012590047.1, 76 aa)
- RpmF, Ribosomal protein L32 (COG0333): MSIL_RS04230 (WP_012589860.1, 62 aa)
- RpmG, Ribosomal protein L33 (COG0267): MSIL_RS19510 (WP_012592792.1, 55 aa)
- RpmH, Ribosomal protein L34 (COG0230): MSIL_RS20575 (WP_012590238.1, 44 aa)
- RpmI, Ribosomal protein L35 (COG0291): MSIL_RS09355 (WP_012590850.1, 66 aa)
- RpmJ, Ribosomal protein L36 (COG0257): MSIL_RS09110 (WP_012590802.1, 41 aa)
